Valine, leucine and isoleucine degradation - Pseudoalteromonas xiamenensis
KEGG pathway pxi00280
Organism: Pseudoalteromonas xiamenensis (Prokaryotes > Bacteria > other Gammaproteobacteria > Pseudoalteromonas)
Derived from the reference map by orthology, which does not show that the pathway is active here.
Class: Metabolism > Amino acid metabolism

Leucine degradation, leucine => acetoacetate + acetyl-CoA (module M00036, partly present)
Step 1: L-Leucine <=> 4-Methyl-2-oxopentanoate. L-Leucine + 2-Oxoglutarate <=> 4-Methyl-2-oxopentanoate + L-Glutamate (R01090, EC 2.6.1.42). Catalysed by branched-chain amino acid aminotransferase: J5O05_12390.
Step 2: 4-Methyl-2-oxopentanoate + Enzyme N6-(lipoyl)lysine => [Dihydrolipoyllysine-residue (2-methylpropanoyl)transferase] S-(3-methylbutanoyl)dihydrolipoyllysine. 4-Methyl-2-oxopentanoate + Thiamin diphosphate <=> 3-Methyl-1-hydroxybutyl-ThPP + CO2 (R07601, EC 1.2.4.4). Catalysed by 2-oxoisovalerate dehydrogenase E1 component subunit beta: J5O05_00670. Then: 3-Methyl-1-hydroxybutyl-ThPP + Enzyme N6-(lipoyl)lysine <=> [Dihydrolipoyllysine-residue (2-methylpropanoyl)transferase] S-(3-methylbutanoyl)dihydrolipoyllysine + Thiamin diphosphate (R07602, EC 1.2.4.4). Catalysed by 2-oxoisovalerate dehydrogenase E1 component subunit beta: J5O05_00670.
Step 3: [Dihydrolipoyllysine-residue (2-methylpropanoyl)transferase] S-(3-methylbutanoyl)dihydrolipoyllysine => 3-Methylbutanoyl-CoA + Enzyme N6-(dihydrolipoyl)lysine. Reaction R04097. No gene is listed for this step.
Step 4: Enzyme N6-(dihydrolipoyl)lysine => Enzyme N6-(lipoyl)lysine. Enzyme N6-(dihydrolipoyl)lysine + NAD+ <=> Enzyme N6-(lipoyl)lysine + NADH + H+ (R07618, EC 1.8.1.4). Catalysed by dihydrolipoyl dehydrogenase: lpdA (J5O05_06470).
Step 5: From the product of step 3: 3-Methylbutanoyl-CoA => 3-Methylcrotonyl-CoA. 3-Methylbutanoyl-CoA + FAD <=> 3-Methylcrotonyl-CoA + FADH2 (R04095, EC 1.3.8.4). Catalysed by isovaleryl-CoA dehydrogenase: J5O05_01810.
Step 6: 3-Methylcrotonyl-CoA => 3-Methylglutaconyl-CoA. ATP + 3-Methylcrotonyl-CoA + HCO3- <=> ADP + Orthophosphate + 3-Methylglutaconyl-CoA (R04138, EC 6.4.1.4). Catalysed by 3-methylcrotonyl-CoA carboxylase alpha subunit: J5O05_01825; 3-methylcrotonyl-CoA carboxylase beta subunit: J5O05_01815.
Step 7: 3-Methylglutaconyl-CoA <=> (S)-3-Hydroxy-3-methylglutaryl-CoA. Reaction R02085. No gene is listed for this step.
Step 8: (S)-3-Hydroxy-3-methylglutaryl-CoA => Acetoacetate. (S)-3-Hydroxy-3-methylglutaryl-CoA <=> Acetyl-CoA + Acetoacetate (R01360, EC 4.1.3.4). Catalysed by hydroxymethylglutaryl-CoA lyase: J5O05_01830.

Further reactions
* L-Leucine <=> 4-Methyl-2-oxopentanoate. L-Leucine + H2O + NAD+ <=> 4-Methyl-2-oxopentanoate + Ammonia + NADH + H+ (R01088, EC 1.4.1.9). Catalysed by leucine dehydrogenase: J5O05_03180.
* 3-Methyl-2-oxobutanoic acid + Thiamin diphosphate => 2-Methyl-1-hydroxypropyl-ThPP. 3-Methyl-2-oxobutanoic acid + Thiamin diphosphate <=> 2-Methyl-1-hydroxypropyl-ThPP + CO2 (R07599, EC 1.2.4.4). Catalysed by 2-oxoisovalerate dehydrogenase E1 component subunit beta: J5O05_00670.
* 2-Methyl-1-hydroxypropyl-ThPP + Enzyme N6-(lipoyl)lysine <=> [Dihydrolipoyllysine-residue (2-methylpropanoyl)transferase] S-(2-methylpropanoyl)dihydrolipoyllysine + Thiamin diphosphate (R07600, EC 1.2.4.4). Catalysed by 2-oxoisovalerate dehydrogenase E1 component subunit beta: J5O05_00670.
* (S)-3-Methyl-2-oxopentanoic acid + Thiamin diphosphate => 2-Methyl-1-hydroxybutyl-ThPP. (S)-3-Methyl-2-oxopentanoic acid + Thiamin diphosphate <=> 2-Methyl-1-hydroxybutyl-ThPP + CO2 (R07603, EC 1.2.4.4). Catalysed by 2-oxoisovalerate dehydrogenase E1 component subunit beta: J5O05_00670.
* Enzyme N6-(lipoyl)lysine + 2-Methyl-1-hydroxybutyl-ThPP => [Dihydrolipoyllysine-residue (2-methylpropanoyl)transferase] S-(2-methylbutanoyl)dihydrolipoyllysine + Thiamin diphosphate. 2-Methyl-1-hydroxybutyl-ThPP + Enzyme N6-(lipoyl)lysine <=> [Dihydrolipoyllysine-residue (2-methylpropanoyl)transferase] S-(2-methylbutanoyl)dihydrolipoyllysine + Thiamin diphosphate (R07604, EC 1.2.4.4). Catalysed by 2-oxoisovalerate dehydrogenase E1 component subunit beta: J5O05_00670.
* 2-Methylbut-2-enoyl-CoA => (2S,3S)-3-Hydroxy-2-methylbutanoyl-CoA. (2S,3S)-3-Hydroxy-2-methylbutanoyl-CoA <=> 2-Methylbut-2-enoyl-CoA + H2O (R04204, EC 4.2.1.17). Catalysed by 3-hydroxyacyl-CoA dehydrogenase / enoyl-CoA hydratase / 3-hydroxybutyryl-CoA epimerase: fadJ (J5O05_03865).
* (2S,3S)-3-Hydroxy-2-methylbutanoyl-CoA <=> 2-Methylacetoacetyl-CoA. (2S,3S)-3-Hydroxy-2-methylbutanoyl-CoA + NAD+ <=> 2-Methylacetoacetyl-CoA + NADH + H+ (R04203, EC 1.1.1.35). Catalysed by 3-hydroxyacyl-CoA dehydrogenase / enoyl-CoA hydratase / 3-hydroxybutyryl-CoA epimerase: fadJ.
* 2-Methylacetoacetyl-CoA => Propanoyl-CoA + Acetyl-CoA. Propanoyl-CoA + Acetyl-CoA <=> CoA + 2-Methylacetoacetyl-CoA (R00927, EC 2.3.1.16). Catalysed by acetyl-CoA acyltransferase: fadI (J5O05_03870), fadA (J5O05_10195).
* Acetyl-CoA <=> Acetoacetyl-CoA. 2 Acetyl-CoA <=> CoA + Acetoacetyl-CoA (R00238, EC 2.3.1.16, 2.3.1.9). Catalysed by acetyl-CoA C-acetyltransferase: J5O05_01800; acetyl-CoA acyltransferase: fadI, fadA.
* 2-Methylprop-2-enoyl-CoA => (S)-3-Hydroxyisobutyryl-CoA. 2-Methylprop-2-enoyl-CoA + H2O <=> (S)-3-Hydroxyisobutyryl-CoA (R04224, EC 4.2.1.17). Catalysed by 3-hydroxyacyl-CoA dehydrogenase / enoyl-CoA hydratase / 3-hydroxybutyryl-CoA epimerase: fadJ.
* (S)-3-Hydroxyisobutyrate <=> (S)-Methylmalonate semialdehyde. (S)-3-Hydroxyisobutyrate + NAD+ <=> (S)-Methylmalonate semialdehyde + NADH + H+ (R05066, EC 1.1.1.31). Catalysed by 3-hydroxyisobutyrate dehydrogenase: mmsB (J5O05_01775).
* 3-Methylcrotonyl-CoA <=> 3-Hydroxyisovaleryl-CoA. 3-Hydroxyisovaleryl-CoA <=> 3-Methylcrotonyl-CoA + H2O (R04137, EC 4.2.1.17). Catalysed by 3-hydroxyacyl-CoA dehydrogenase / enoyl-CoA hydratase / 3-hydroxybutyryl-CoA epimerase: fadJ.
* Acetoacetate <=> Acetoacetyl-CoA. Succinyl-CoA + Acetoacetate <=> Succinate + Acetoacetyl-CoA (R00410, EC 2.8.3.5). Catalysed by 3-oxoacid CoA-transferase subunit A: J5O05_01835; 3-oxoacid CoA-transferase subunit B: J5O05_01840, J5O05_10770.
* L-Valine <=> 3-Methyl-2-oxobutanoic acid. L-Valine + 2-Oxoglutarate <=> 3-Methyl-2-oxobutanoic acid + L-Glutamate (R01214, EC 2.6.1.42). Catalysed by branched-chain amino acid aminotransferase: J5O05_12390.
* L-Valine <=> 3-Methyl-2-oxobutanoic acid. L-Valine + H2O + NAD+ <=> 3-Methyl-2-oxobutanoic acid + Ammonia + NADH + H+ (R01434, EC 1.4.1.9). Catalysed by leucine dehydrogenase: J5O05_03180.
* 2-Methyl-3-oxopropanoate => Propanoyl-CoA. 2-Methyl-3-oxopropanoate + CoA + NAD+ <=> Propanoyl-CoA + CO2 + NADH + H+ (R00922, EC 1.2.1.27). Catalysed by malonate-semialdehyde dehydrogenase (acetylating) / methylmalonate-semialdehyde dehydrogenase: J5O05_01795.
* L-Isoleucine <=> (S)-3-Methyl-2-oxopentanoic acid. L-Isoleucine + 2-Oxoglutarate <=> (S)-3-Methyl-2-oxopentanoic acid + L-Glutamate (R02199, EC 2.6.1.42). Catalysed by branched-chain amino acid aminotransferase: J5O05_12390.
